Organism: Trochodendron aralioides
Source: MapMan bin assignment (PLAZA 5.0)

Genes assigned to this bin (3):
- TAR381G0458
- TAR381G1674
- TAR628G1191

MapMan bin: External stimuli response > light > UV-A/blue light > zeitlupe-mediated photoperception > regulator protein (GIGANTEA)
Identifier: 26.1.2.3.2
Parent bin: External stimuli response > light > UV-A/blue light > zeitlupe-mediated photoperception
